A KEGG organism pathway
Organism: Blautia hansenii (Prokaryotes > Bacteria > Clostridia > Blautia)
Projected from a reference pathway through KEGG orthologs, so not all of it need apply to this organism.

Genes
- CGC63_05200: protein translocase subunit SecDF [K12257]
- secE (CGC63_14945): preprotein translocase subunit SecE [K03073]
- secG (CGC63_10475): preprotein translocase subunit SecG [K03075]
- CGC63_12735: preprotein translocase subunit SecY [K03076]
- yajC (CGC63_09075): preprotein translocase subunit YajC [K03210]
- CGC63_13580: preprotein translocase subunit SecA [K03070; EC 7.4.2.8]
- CGC63_08240: signal recognition particle-docking protein FtsY [K03110]
- CGC63_08085: signal recognition particle protein [K03106; EC 3.6.5.4]

This pathway is Bacterial secretion system - Blautia hansenii.
KEGG pathway bhan03070
Class: Environmental Information Processing > Membrane transport
